Organism: Lysinibacillus telephonicus. Proteins placed by automatic annotation (unreviewed entries).

Member: tagaturonate reductase (EC 1.1.1.58). Genes: uxaB (EKG35_12755, A0A431UR56)
  D-altronate + NAD(+) = keto-D-tagaturonate + NADH + H(+) [RHEA:17813]
Member: glucuronate isomerase (EC 5.3.1.12). Genes: uxaC (EKG35_12760, A0A3S0QUE2)
  aldehydo-D-galacturonate = keto-D-tagaturonate [RHEA:27702]
  D-glucuronate = D-fructuronate [RHEA:13049]

Pathway: pentose and glucuronate interconversion (carbohydrate metabolism) in Lysinibacillus telephonicus.
